Tetrahydrofolate interconversion in Mycolicibacterium hippocampi

Class: One-carbon metabolism. Proteins placed by automatic annotation (unreviewed entries).

Member: glycine hydroxymethyltransferase (EC 2.1.2.1). Genes: glyA (MHIP_52650, A0A7I9ZUN9), glyA (HLY00_2182, A0A850PRA7)
  (6R)-5,10-methylene-5,6,7,8-tetrahydrofolate + glycine + H2O = (6S)-5,6,7,8-tetrahydrofolate + L-serine [RHEA:15481]
Member: methylenetetrahydrofolate dehydrogenase (NADP(+)) (EC 1.5.1.5); methenyltetrahydrofolate cyclohydrolase (EC 3.5.4.9). Genes: folD (MHIP_22580, A0A7I9ZL71)
  (6R)-5,10-methylene-5,6,7,8-tetrahydrofolate + NADP(+) = (6R)-5,10-methenyltetrahydrofolate + NADPH [RHEA:22812]
  (6R)-5,10-methenyltetrahydrofolate + H2O = (6R)-10-formyltetrahydrofolate + H(+) [RHEA:23700]
Member: methenyltetrahydrofolate cyclohydrolase (EC 3.5.4.9); methylenetetrahydrofolate dehydrogenase (NADP(+)) (EC 1.5.1.5). Genes: folD (HLY00_5536, A0A850PPJ3)
  (6R)-5,10-methenyltetrahydrofolate + H2O = (6R)-10-formyltetrahydrofolate + H(+) [RHEA:23700]
  (6R)-5,10-methylene-5,6,7,8-tetrahydrofolate + NADP(+) = (6R)-5,10-methenyltetrahydrofolate + NADPH [RHEA:22812]
